Organism: Myceligenerans xiligouense. Proteins placed by automatic annotation (unreviewed entries).

Sub-pathway: phenylpyruvate from prephenate
Step 1 of 1: prephenate dehydratase (EC 4.2.1.51). Genes: EDD34_0814 (A0A3N4ZH96)
  prephenate + H(+) = 3-phenylpyruvate + CO2 + H2O [RHEA:21648]

Pathway: L-phenylalanine biosynthesis (amino-acid biosynthesis) in Myceligenerans xiligouense.
